Organism: Arabidopsis thaliana
Source: MapMan bin assignment (Mercator4 X4, Ensembl Plants 39)

DWARF27 biosynthesis protein (1):
- D27 (beta-carotene isomerase D27-like protein)

CCD7 carotenoid cleavage dioxygenase (1):
- CCD7 (carotenoid cleavage dioxygenase 7)

CCD8 carotenoid cleavage dioxygenase (1):
CCD8

MAX1 monooxygenase (1):
CYP711A1

MapMan bin: Phytohormones > strigolactone > synthesis
Identifier: 11.9.1
Parent bin: Phytohormones > strigolactone
Child terms with annotated genes: Phytohormones > strigolactone > synthesis > DWARF27 biosynthesis protein (1); Phytohormones > strigolactone > synthesis > CCD7 carotenoid cleavage dioxygenase (1); Phytohormones > strigolactone > synthesis > CCD8 carotenoid cleavage dioxygenase (1); Phytohormones > strigolactone > synthesis > MAX1 monooxygenase (1)
